Organism: Fragaria vesca
Source: MapMan bin assignment (PLAZA 5.0)

Genes assigned to this bin (1):
- FvH4_7g18270

MapMan bin: Protein biosynthesis > mRNA quality control > NGD No-Go Decay > Ribosome-associated Quality Control (RQC) complex > component RQC1
Identifier: 17.3.3.2.2
Parent bin: Protein biosynthesis > mRNA quality control > NGD No-Go Decay > Ribosome-associated Quality Control (RQC) complex
